MapMan bin: Amino acid metabolism > glutamate group amino acid biosynthesis > glutamate-derived amino acids > ornithine > N2-acetylornithine:glutamate acetyltransferase
Species: Solanum lycopersicum
Database: MapMan bin assignment (MapMan store resource 539)
Identifier: 4.1.1.1.5
Parent bin: Amino acid metabolism > glutamate group amino acid biosynthesis > glutamate-derived amino acids > ornithine

Genes assigned to this bin (1):
- LOC101265059 (arginine biosynthesis bifunctional protein ArgJ, chloroplastic)
